Zcwpw2
Organism: Mus musculus (translated from human by orthology)
Evidence: text mining, prediction, high-throughput screens or automatic expansion of pathway diagrams; not curated as such by hand
Identifier: Q08EN7
Protein name: Zinc finger CW-type PWWP domain protein 2 homolog

Text-mined or predicted regulation:
- Transcription factors without a cited paper, each regulates transcription of Zcwpw2: Ctcf, Egr1, Foxa1, Spi1, Tp53 [PAZAR, DoRothEA confidence D]